# Bacterial secretion system - Elizabethkingia anophelis NUHP1
KEGG pathway eao03070
Organism: Elizabethkingia anophelis NUHP1 (Prokaryotes > Bacteria > Bacteroidota > Elizabethkingia)
Derived from the reference map by orthology, which does not show that the pathway is active here.
Class: Environmental Information Processing > Membrane transport

Genes:
BD94_1781: Outer membrane component of tripartite multidrug resistance system [K12340]
BD94_2436: Outer membrane component of tripartite multidrug resistance system [K12340]
BD94_2713: Outer membrane efflux protein precursor [K12340]
BD94_2769: outer membrane efflux protein [K12340]
BD94_2942: Outer membrane efflux protein [K12340]
BD94_3923: hypothetical protein [K12340]
BD94_3956: putative outer membrane efflux protein [K12340]
BD94_2167: Protein-export membrane protein SecD / Protein-export membrane protein SecF [K12257]
BD94_0360: hypothetical protein [K03073]
BD94_1078: hypothetical protein [K03075]
BD94_3640: Preprotein translocase secY subunit [K03076]
BD94_0306: Preprotein translocase subunit YajC [K03210]
BD94_0561: Inner membrane protein translocase component YidC, long form [K03217]
BD94_0065: Protein export cytoplasm protein SecA ATPase RNA helicase [K03070; EC 7.4.2.8]
BD94_0405: Signal recognition particle receptor protein FtsY (alpha subunit) [K03110]
BD94_2987: Signal recognition particle, subunit Ffh SRP54 [K03106; EC 3.6.5.4]
BD94_3475: Twin-arginine translocation protein TatA [K03116]
BD94_2598: Twin-arginine translocation protein TatC [K03118]
